Lipoprotein biosynthesis (N-acyl transfer) in Henriciella mobilis

Class: Protein modification. Proteins placed by automatic annotation (unreviewed entries).

Member: apolipoprotein N-acyltransferase (EC 2.3.1.269). Genes: lnt (D1223_05310, A0A399RK30)
  N-terminal S-1,2-diacyl-sn-glyceryl-L-cysteinyl-[lipoprotein] + a glycerophospholipid = N-acyl-S-1,2-diacyl-sn-glyceryl-L-cysteinyl-[lipoprotein] + a 2-acyl-sn-glycero-3-phospholipid + H(+) [RHEA:48228]
